Organism: Streptomyces pratensis ATCC 33331. Proteins placed by automatic annotation (unreviewed entries).

Other members. Genes: pup (Sfla_5190, A0A8D3WKR4), prcB (Sfla_5192, A0A8D3WQ50), prcA (Sfla_5193, A0A8D3WQD1), pafA (Sfla_5196, A0A8D4BHN5)

Pathway: proteasomal Pup-dependent pathway (protein degradation) in Streptomyces pratensis ATCC 33331.
